L-lysine biosynthesis via AAA pathway in Imshaugia aleurites

Class: Amino-acid biosynthesis. Proteins placed by automatic annotation (unreviewed entries).

Sub-pathway: L-alpha-aminoadipate from 2-oxoglutarate
Step 1 of 5: homocitrate synthase (EC 2.3.3.14). Genes: LYS1_1 (IMSHALPRED_002979, A0A8H3F0R9)
  acetyl-CoA + 2-oxoglutarate + H2O = (2R)-homocitrate + CoA + H(+) [RHEA:12929]
Step 3 of 5: homoaconitate hydratase (EC 4.2.1.36). Genes: LYS4 (IMSHALPRED_004016, A0A8H3I790)
  (2R,3S)-homoisocitrate = cis-homoaconitate + H2O [RHEA:15485]

Sub-pathway: L-lysine from L-alpha-aminoadipate (fungal route)
Step 1 of 3: L-2-aminoadipate reductase (EC 1.2.1.95); L-aminoadipate-semialdehyde dehydrogenase (EC 1.2.1.31). Genes: LYS2 (IMSHALPRED_002742, A0A8H3F0L4)
  (S)-2-amino-6-oxohexanoate + AMP + diphosphate + NADP(+) = L-2-aminoadipate + NADPH + ATP + H(+) [RHEA:46936]
  (S)-2-amino-6-oxohexanoate + NADP(+) + H2O = L-2-aminoadipate + NADPH + 2 H(+) [RHEA:12304]
  (S)-2-amino-6-oxohexanoate + NAD(+) + H2O = L-2-aminoadipate + NADH + 2 H(+) [RHEA:12308]
Step 3 of 3: saccharopine dehydrogenase (NAD(+), L-lysine-forming) (EC 1.5.1.7). Genes: LYS1_2 (IMSHALPRED_009731, A0A8H3G7S1)
  L-saccharopine + NAD(+) + H2O = L-lysine + 2-oxoglutarate + NADH + H(+) [RHEA:12440]
